Phospholipid metabolism in Simplicispira metamorpha

Class: Lipid metabolism. Proteins placed by automatic annotation (unreviewed entries).

Member: acyl phosphate:glycerol-3-phosphate acyltransferase (EC 2.3.1.275). Genes: plsY (EV674_11612, A0A4R2N707)
  an acyl phosphate + sn-glycerol 3-phosphate = a 1-acyl-sn-glycero-3-phosphate + phosphate [RHEA:34075]
Member: phosphate acyltransferase (EC 2.3.1.274). Genes: plsX (EV674_11076, A0A4R2NA79)
  a fatty acyl-[ACP] + phosphate = an acyl phosphate + holo-[ACP] [RHEA:42292]
